Biotin biosynthesis in Pelagomonas calceolata

Class: Cofactor biosynthesis. Proteins placed by automatic annotation (unreviewed entries).

Other members. Genes: PECAL_1P03800 (A0A8J2S4B9), PECAL_3P04750 (A0A8J2SQ27), PECAL_5P25690 (A0A8J2SQW2)
